Plant polysaccharide degradation in Bifidobacterium adolescentis ERR2230077
Subsystem of AGORA2 Bifidobacterium adolescentis ERR2230077, a genome-scale metabolic model of Bifidobacterium adolescentis ERR2230077, version 2.01. It holds 14 reactions and 7 genes.

1. arabinotriose arabinosidase, EC 3.2.1.55
   Arabinotriose + 2 H2O -> 3 L-arabinose  (extracellular space)
   Genes: ERR2230077.contigs.RAST.CDS.115

2. Arabinogalactan degradation by beta-galactosidase, endo-arabinofuranosidase and beta-glucuronidase, extracellular/periplasmatic, EC 3.2.1.23, 3.2.1.99, 3.2.1.31
   Larch arabinogalactan + 659 H2O -> 92 L-arabinose + 552 D-Galactose + 15 D-glucuronate + 15 H+  (extracellular space)

3. Arabinoxylan degradation, gut microbiota specific
   Arabinoxylan + 53 H2O -> 18 L-arabinose + 3 D-Galactose + 3 D-glucose + 30 aldehydo-D-xylose  (extracellular space)

4. Inulin degradation by beta-2->1-fructanase
   29 H2O + Chicory inulin -> 29 D-Fructose + D-glucose  (cytosol)

5. Beta-2-1 fructan degradation, extracellular, EC 3.2.1.65
   2 H2O + Kestose (2 fru, 1 glc inulin-type fructo-oligosaccharide) -> 2 D-Fructose + D-glucose  (extracellular space)

6. Beta-2-1 fructan degradation, extracellular, EC 3.2.1.65
   4 H2O + Kestopentaose (4 fru, 1 glc inulin-type fructo-oligosaccharide) -> 4 D-Fructose + D-glucose  (extracellular space)

7. Beta-2-1 fructan degradation, extracellular, EC 3.2.1.65
   3 H2O + Kestotetraose (3 fru, 1 glc inulin-type fructo-oligosaccharide) -> 3 D-Fructose + D-glucose  (extracellular space)

8. a-galactosidase (stachyose), EC 3.2.1.22
   H2O + Stachyose <-> D-Galactose + Raffinose  (cytosol)
   Genes: ERR2230077.contigs.RAST.CDS.814 or ERR2230077.contigs.RAST.CDS.118 or ERR2230077.contigs.RAST.CDS.54

9. Raffinose galactohydrolase, EC 3.2.1.22
   H2O + Raffinose -> D-Galactose + Sucrose  (cytosol)
   Genes: ERR2230077.contigs.RAST.CDS.54 or ERR2230077.contigs.RAST.CDS.814 or ERR2230077.contigs.RAST.CDS.118

10. sucrose hydrolyzing enzyme, EC 3.2.1.26
   H2O + Sucrose -> D-Fructose + D-glucose  (cytosol)
   Genes: ERR2230077.contigs.RAST.CDS.49

11. raffinose hydrolyzing enzyme, EC 3.2.1.26
   H2O + Raffinose -> D-Fructose + Melibiose  (cytosol)
   Genes: ERR2230077.contigs.RAST.CDS.601 or ERR2230077.contigs.RAST.CDS.602

12. a-galactosidase (melibiose), EC 3.2.1.22
   H2O + Melibiose -> D-Galactose + D-glucose  (cytosol)
   Genes: ERR2230077.contigs.RAST.CDS.54 or ERR2230077.contigs.RAST.CDS.814 or ERR2230077.contigs.RAST.CDS.118

13. Xylan degradation, assumed extracellular, EC 3.2.1.8
   527 H2O + Oat spelt xylan -> 528 aldehydo-D-xylose  (extracellular space)

14. Xylotetraose degradation
   4 H2O + Xylooligosaccharide, xylotetraose -> 4 aldehydo-D-xylose  (cytosol)

Genes: ERR2230077.contigs.RAST.CDS.115, ERR2230077.contigs.RAST.CDS.54, ERR2230077.contigs.RAST.CDS.814, ERR2230077.contigs.RAST.CDS.118, ERR2230077.contigs.RAST.CDS.601, ERR2230077.contigs.RAST.CDS.602, ERR2230077.contigs.RAST.CDS.49